Amanita rubescens BavarianF08 v1.0 (AmaruF08_1)
===============================================

Carbohydrate-active enzymes of this genome, by CAZy family (JGI protein ids).
Taxonomy ID: 71933
Lineage: cellular organisms; Eukaryota; Opisthokonta; Fungi; Dikarya; Basidiomycota; Agaricomycotina; Agaricomycetes; Agaricomycetidae; Agaricales; Pluteineae; Amanitaceae; Amanita
PMID: 42026082
Glycoside Hydrolases (GH) in 135 proteins; GlycosylTransferases (GT) in 74 proteins; Polysaccharide Lyases (PL) in 5 proteins; Carbohydrate Esterases (CE) in 9 proteins; Auxiliary Activitys (AA) in 47 proteins; Carbohydrate-Binding Modules (CBM) in 55 proteins

GH2
  1466994
GH3
  1605204
  1341701
  1607964
GH5
  1492483
  1315592
  1457068
  1613690
  1453342
  1263215
  1607057
  1370720
  1245809
  1470179
  1539323
  34578
  1369868
GH5+GH5
  1491022
GH9
  93014
GH12
  1249727
  1255750
  1300780
  1300767
GH13
  1461446
  1493203
  1303109
  1490936
  1317015
GH13+CBM20
  1514436
GH13+GH133
  1491607
  1489991
GH13+GT5
  1243758
  1256528
GH15
  1370402
  1410709
  1415131
GH15+CBM20
  1489934
  1632080
GH16
  1528506
  1166344
  1403451
  1608125
  1423747
  1629503
  1401028
  377303
  1269432
  474237
  1482263
  1179881
  167786
  1272494
  1324283
  1488261
  1230898
  1591320
  1279114
  1464492
  76158
  1619122
  1224797
GH17
  307583
  1284607
  1210447
  1487125
  1317344
GH18
  1422939
  1330290
  1492237
  73334
  1469808
  1442164
  463374
  657281
  529286
  1459718
  1387319
  1331472
GH20
  943276
GH23
  1410457
GH25
  1479838
GH27
  1283619
  1372608
  1372614
GH30
  1439617
  1179612
GH31
  1327272
  1473218
  1519156
  1471543
GH35
  328064
GH37
  1489126
  1244287
GH38
  1608030
GH45
  1454550
GH47
  1494371
  1173718
  1325556
  1481835
  136184
  1614879
GH51
  1613391
GH55
  1166779
GH63
  1396421
GH71
  117123
GH72+CBM43
  1392122
GH79
  1463515
  1443512
  1328144
  1464827
  1328141
  1464824
  1317580
GH85
  1321608
  1365465
GH88
  1477485
  1413378
GH92
  794156
  1475243
GH95
  1481039
GH125
  1411887
GH128
  1210385
GH131
  1396905
GH152
  754792
GH195
  7634
GHnc
  808635
  1616670
  1287193
  1468607
  1420372
  1187051
GT1
  1200513
  1228972
  1472950
  1614530
GT2
  1223402
  1190664
  1181842
  1471894
  1375900
  1415513
  1329945
  220842
  1294671
  1303939
  1470281
  1187677
GT3
  1308794
GT4
  1595627
  1396510
  1310263
  1576996
GT8
  637405
  1456920
GT15
  1367332
GT15+GT15
  1616056
  1218135
GT17
  1332147
GT20
  1217728
  1530454
  1336545
  1327897
GT21
  1394323
GT22
  1286456
  1330520
  1262804
GT24
  1479884
GT31
  1614624
GT32
  1492249
GT33
  1393141
GT35
  1336102
GT39
  1360328
  1409897
  1239334
GT48
  1616074
  1282957
GT49
  330497
GT50
  1488091
GT57
  1506613
  1606807
GT58
  1413351
  1396700
GT59
  1478638
GT66
  1384243
GT69
  1446579
  1400940
  1231649
  1624357
  1416612
GT76
  1115507
GT90
  1242767
  1172808
  1221110
  1285472
  1419756
GTnc
  1510083
  1187044
  1384367
  1309925
  1479146
  1479329
  1359049
  1187006
PL8
  1615476
PL14
  1483736
  750786
PL35
  1489848
PL38
  1615613
CE4
  1166629
  1298133
  1478619
  267219
CE9
  1531060
CEnc
  1197699
  1205417
AA1
  1509726
  1353174
  1190835
  1467526
  1438024
  1487744
  1412912
  1310098
  1473224
  1467525
  1326446
  380229
AA2
  1375733
AA3
  1333191
  1300870
  1247982
  1333155
  1439754
  1225748
  1317321
  865134
  1586850
  1479670
  1178214
  1264866
  1441901
AA3+AA3
  1586877
AA5
  1479147
  1324831
  166308
  1460365
  1481030
  1441277
  1452055
  1438238
  1460364
AA6
  652289
  1300869
  1220175
  1247985
AA7
  1193853
AA7+AA7
  1193603
AA9
  1463387
AA14
  1358625
  1465234
  1358816
  1226473
CBM1+CE16
  1455962
  1531917
CBM12
  1608617
CBM13
  1367541
  1367491
  1438543
  1438049
  1449334
  1326618
  1428932
  1422516
  505766
  1342670
  1622552
  1438042
  1449350
  1333848
  1618168
  1422518
  1428930
  1620791
  1307277
  1429922
  1438043
  1358890
  539316
  1419405
  1449344
  1338499
CBM18+GH16
  1326508
CBM21
  1249377
  1429425
  1391503
CBM48
  1322358
CBM48+GH13
  1606860
CBM50
  1175139
  79860
  1212400
CBM50+CBM50
  350140
  1580775
CBM67
  442280
  1482848
  1458724
  1540852
CBM67+CBM67
  1224447
  699616
  1415387
  66666
  1604897
CBMnc
  1543140
  1490277